Type II secretion/Type IV pili in Neptunomonas concharum JCM17730

Genome GCF_008630635.1 (Gammaproteobacteria); 22 of 27 orthologous groups present.

- FimT, Type IV pilus assembly protein FimT or FimU (COG4970): F0U83_RS03480 (WP_138986542.1, 149 aa), F0U83_RS15480 (WP_138988180.1, 191 aa), F0U83_RS15515 (WP_211343687.1, 159 aa)
- GspC, Type II secretion system/type IV pili GspC/PulC/PilP protein, contains PDZ domain (COG3031): F0U83_RS01120 (WP_170221689.1, 291 aa)
- GspD, Type II/type III secretion systems/type IV pilus secretin GspD/PulD/PilQ/YscC/InvG/EscC/HrcC,GspD/ SctC family (COG1450): F0U83_RS01115 (WP_138986116.1, 668 aa), F0U83_RS03515 (WP_138986549.1, 717 aa), F0U83_RS16435 (WP_138988010.1, 534 aa)
- GspE, Type II secretion system/type IV pilus assembly ATPase GspE/PulE/PilB (COG2804): F0U83_RS01110 (WP_138986115.1, 497 aa), F0U83_RS03465 (WP_211343616.1, 568 aa), F0U83_RS04590 (WP_138988747.1, 570 aa), F0U83_RS16420 (WP_138988013.1, 585 aa)
- GspF, Type II secretion system/type IV pilus membrane platform protein GspF/PulF/PilC (COG1459): F0U83_RS01105 (WP_138986114.1, 402 aa), F0U83_RS03470 (WP_138986541.1, 403 aa), F0U83_RS04585 (WP_138988746.1, 407 aa), F0U83_RS16415 (WP_138988014.1, 409 aa)
- GspL, Type II secretion system/type IV pilus alignment protein GspL/PulL/PilM (COG4972): F0U83_RS01745 (WP_246077597.1, 353 aa), F0U83_RS16455 (WP_138988006.1, 301 aa)
- GspM, Type II secretion system/type IV pilus alignment protein GspM/PulM/PilN (COG3166): F0U83_RS01750 (WP_138986234.1, 208 aa), F0U83_RS03500 (WP_138986546.1, 341 aa), F0U83_RS16450 (WP_246077814.1, 200 aa)
- GspN, Type II secretion system protein GspN/PulN (COG6001): F0U83_RS01065 (WP_138986106.1, 234 aa)
- GspO, Type II secretion system/type IV prepilin peptidase GspO/PulO/PilD (COG1989): F0U83_RS04580 (WP_138988745.1, 288 aa)
- GspO, Type II secretion system/type IV prepilin peptidase GspO/PulO/PilD (COG2165): F0U83_RS01090 (WP_138986111.1, 119 aa), F0U83_RS01095 (WP_170221687.1, 165 aa), F0U83_RS01100 (WP_138986113.1, 143 aa), F0U83_RS03475 (WP_246077629.1, 142 aa), F0U83_RS03490 (WP_138986544.1, 204 aa), F0U83_RS16390 (WP_138988019.1, 265 aa), F0U83_RS16395 (WP_170221856.1, 168 aa), F0U83_RS16400 (WP_138988017.1, 167 aa), F0U83_RS16405 (WP_138988016.1, 170 aa), F0U83_RS16410 (WP_170221854.1, 175 aa)
- ComE, Type II secretion system/DNA uptake membrane channel ComE/HofQ (COG4796): F0U83_RS01765 (WP_246077600.1, 685 aa), F0U83_RS12765 (WP_138986843.1, 109 aa)
- PulJ, Type II secretion system protein PulJ/XcpW (COG4795): F0U83_RS01085 (WP_138986110.1, 202 aa), F0U83_RS03485 (WP_138986543.1, 128 aa)
- PilO, Type II secretion system/type IV pilus alignment protein PilO (COG3167): F0U83_RS01755 (WP_138986235.1, 202 aa)
- FimV, Type IV pilus assembly protein FimV (COG3170): F0U83_RS09680 (WP_138987722.1, 914 aa)
- PilA, Type IV pilus major pilin PilA (COG4969): F0U83_RS04595 (WP_138988748.1, 141 aa), F0U83_RS17215 (WP_138988749.1, 145 aa)
- PilE, Type IV pilus minor pilin/pseudopilin PilE (COG4968): F0U83_RS15485 (WP_138988179.1, 142 aa), F0U83_RS17325 (WP_138987173.1, 154 aa)
- PilF, Type IV pilus assembly pilotin PilF, contains TPR repeats (COG3063): F0U83_RS11450 (WP_170221763.1, 459 aa), F0U83_RS13530 (WP_246077779.1, 264 aa)
- PilT, Type IV pilus retraction ATPase PilT/PilU (COG2805): F0U83_RS01450 (WP_138986178.1, 344 aa)
- PilV, Type IV pilus minor pilin/pseudopilin PilV (COG4967): F0U83_RS15510 (WP_211343688.1, 153 aa)
- PilW, Type IV pilus minor pilin/pseudopilin PilW (COG4966): F0U83_RS15505 (WP_138988175.1, 241 aa)
- PilX, Type IV pilus assembly protein PilX (COG4726): F0U83_RS15500 (WP_138988176.1, 209 aa)
- PilY1, Type IV pilus tip-associated adhesin PilY1 (COG3419): F0U83_RS15495 (WP_138988177.1, 1109 aa)
Not found in this genome: EpsS (COG6003), GspS (COG6002), PilJ (COG6004), PilX2 (COG6006), PilY2 (COG6005)
